Tyrosine metabolism in Polaromonas jejuensis NBRC 106434
Subsystem of EMBL GEMs Polaromonas jejuensis NBRC 106434, a genome-scale metabolic model of Polaromonas jejuensis NBRC 106434. It holds 6 reactions and 6 genes.
The model file names no subsystems; reactions are grouped by the subsystem or pathway that their identifiers have in BiGG, VMH, KEGG or MetaCyc, so a group may be only a fragment of its pathway.

reaction | equation | compartment | EC | gene rule | PMID
34HPPOR: 4 Hydroxyphenylpyruvateoxygen oxidoreductase | 3-(4-Hydroxyphenyl)pyruvate + O2 -> CO2 + Homogentisate | cytosol | 1.13.11.27 | WP_068835038.1 | -
HGNTOR: Homogentisateoxygen 1 2 oxidoreductase  decyclizing | O2 + Homogentisate -> H+ + 4 Maleylacetoacetate | cytosol | 1.13.11.5 | WP_068832922.1 | -
MACACI: Maleylacetoacetate isomerase | 4 Maleylacetoacetate -> 4 Fumarylacetoacetate | cytosol | 5.2.1.2 | WP_068834836.1 | -
FUMAC: Fumarylacetoacetase | H2O + 4 Fumarylacetoacetate -> Acetoacetate + Fumarate + H+ | cytosol | 3.7.1.2 | WP_068832632.1 | -
HHDDI: 2-hydroxyhepta-2,4-diene-1,7-dioate isomerase | 2-Hydroxyhepta-2-4-dienedioate <-> 2-Oxohept-3-ene-1,7-dioate | cytosol | - | WP_068831308.1 or WP_068834842.1 | -
OHEDH: 2-oxo-hept-3-ene-1,7-dioate hydratase | H2O + 2-Oxohept-3-ene-1,7-dioate -> 2,4-Dihydroxyhept-2-enedioate | cytosol | 4.2.1.- | - | -

Genes: WP_068835038.1, WP_068832632.1, WP_068832922.1, WP_068831308.1, WP_068834842.1, WP_068834836.1